Ribosome - Limosilactobacillus panis
KEGG pathway lpas03010
Organism: Limosilactobacillus panis (Prokaryotes > Bacteria > Bacilli > Limosilactobacillus)
The steps and any description are KEGG's general ones. This genome's genes are matched to them by orthology.
Class: Genetic Information Processing > Translation

Genes:
rpsA (KZE55_05055): 30S ribosomal protein S1 [K02945]
rpsB (KZE55_04410): 30S ribosomal protein S2 [K02967]
rpsC (KZE55_07725): 30S ribosomal protein S3 [K02982]
rpsD (KZE55_03500): 30S ribosomal protein S4 [K02986]
rpsE (KZE55_07670): 30S ribosomal protein S5 [K02988]
rpsF (KZE55_00035): 30S ribosomal protein S6 [K02990]
rpsG (KZE55_07785): 30S ribosomal protein S7 [K02992]
rpsH (KZE55_07685): 30S ribosomal protein S8 [K02994]
rpsI (KZE55_07575): 30S ribosomal protein S9 [K02996]
rpsJ (KZE55_07760): 30S ribosomal protein S10 [K02946]
rpsK (KZE55_07630): 30S ribosomal protein S11 [K02948]
rpsL (KZE55_07790): 30S ribosomal protein S12 [K02950]
rpsM (KZE55_07635): 30S ribosomal protein S13 [K02952]
rpsN (KZE55_06260): 30S ribosomal protein S14 [K02954]
KZE55_07690: type Z 30S ribosomal protein S14 [K02954]
rpsO (KZE55_04285): 30S ribosomal protein S15 [K02956]
rpsP (KZE55_06315): 30S ribosomal protein S16 [K02959]
rpsQ (KZE55_07710): 30S ribosomal protein S17 [K02961]
rpsR (KZE55_00045): 30S ribosomal protein S18 [K02963]
rpsS (KZE55_07735): 30S ribosomal protein S19 [K02965]
rpsT (KZE55_04280): 30S ribosomal protein S20 [K02968]
rpsU (KZE55_04895): 30S ribosomal protein S21 [K02970]
rplA (KZE55_02440): 50S ribosomal protein L1 [K02863]
rplB (KZE55_07740): 50S ribosomal protein L2 [K02886]
rplC (KZE55_07755): 50S ribosomal protein L3 [K02906]
rplD (KZE55_07750): 50S ribosomal protein L4 [K02926]
rplE (KZE55_07695): 50S ribosomal protein L5 [K02931]
rplF (KZE55_07680): 50S ribosomal protein L6 [K02933]
rplL (KZE55_02470): 50S ribosomal protein L7/L12 [K02935]
rplI (KZE55_00060): 50S ribosomal protein L9 [K02939]
rplJ (KZE55_02465): 50S ribosomal protein L10 [K02864]
rplK (KZE55_02435): 50S ribosomal protein L11 [K02867]
rplM (KZE55_07580): 50S ribosomal protein L13 [K02871]
rplN (KZE55_07705): 50S ribosomal protein L14 [K02874]
rplO (KZE55_07660): 50S ribosomal protein L15 [K02876]
rplP (KZE55_07720): 50S ribosomal protein L16 [K02878]
rplQ (KZE55_07620): 50S ribosomal protein L17 [K02879]
rplR (KZE55_07675): 50S ribosomal protein L18 [K02881]
rplS (KZE55_06290): 50S ribosomal protein L19 [K02884]
rplT (KZE55_06770): 50S ribosomal protein L20 [K02887]
rplU (KZE55_06500): 50S ribosomal protein L21 [K02888]
rplV (KZE55_07730): 50S ribosomal protein L22 [K02890]
rplW (KZE55_07745): 50S ribosomal protein L23 [K02892]
rplX (KZE55_07700): 50S ribosomal protein L24 [K02895]
rpmA (KZE55_06490): 50S ribosomal protein L27 [K02899]
rpmB (KZE55_06370): 50S ribosomal protein L28 [K02902]
rpmC (KZE55_07715): 50S ribosomal protein L29 [K02904]
rpmD (KZE55_07665): 50S ribosomal protein L30 [K02907]
KZE55_01940: type B 50S ribosomal protein L31 [K02909]
rpmF (KZE55_06720): 50S ribosomal protein L32 [K02911]
rpmG (KZE55_02420): 50S ribosomal protein L33 [K02913]
rpmG (KZE55_06630): 50S ribosomal protein L33 [K02913]
rpmH (KZE55_09880): 50S ribosomal protein L34 [K02914]
rpmI (KZE55_06775): 50S ribosomal protein L35 [K02916]
rpmJ (KZE55_07640): 50S ribosomal protein L36 [K02919]
KZE55_01085: 16S ribosomal RNA [K01977]
KZE55_01375: 16S ribosomal RNA [K01977]
KZE55_02140: 16S ribosomal RNA [K01977]
KZE55_03805: 16S ribosomal RNA [K01977]
KZE55_07180: 16S ribosomal RNA [K01977]
KZE55_01380: 23S ribosomal RNA [K01980]
KZE55_02155: 23S ribosomal RNA [K01980]
KZE55_01100: 23S ribosomal RNA [K01980]
KZE55_07175: 23S ribosomal RNA [K01980]
KZE55_03810: 23S ribosomal RNA [K01980]
rrf (KZE55_07170): 5S ribosomal RNA [K01985]
rrf (KZE55_01105): 5S ribosomal RNA [K01985]
rrf (KZE55_02160): 5S ribosomal RNA [K01985]
rrf (KZE55_03815): 5S ribosomal RNA [K01985]
rrf (KZE55_01385): 5S ribosomal RNA [K01985]
